Organism: Hydra vulgaris. Proteins placed by automatic annotation (unreviewed entries).

Other members. Genes: PMVK (T2MD40), MVK (T2ME56)

Pathway: isopentenyl diphosphate biosynthesis via mevalonate pathway (isoprenoid biosynthesis) in Hydra vulgaris.
